S-adenosylmethioninamine biosynthesis in Mus caroli

Class: Amine and polyamine biosynthesis. Proteins placed by automatic annotation (unreviewed entries).

Sub-pathway: S-adenosylmethioninamine from S-adenosyl-L-methionine
Step 1 of 1: adenosylmethionine decarboxylase (EC 4.1.1.50). Genes: LOC110299171 (A0A6P5Q6L6), Amd1 (A0A6P5QK22), LOC110305903 (A0A6P5QWY8), LOC110290056 (A0A6P7QU42)
  S-adenosyl-L-methionine + H(+) = S-adenosyl 3-(methylsulfanyl)propylamine + CO2 [RHEA:15981]
